Organism: Croceicoccus naphthovorans. Proteins placed by automatic annotation (unreviewed entries).

Sub-pathway: L-glutamate 5-semialdehyde from L-glutamate
Step 1 of 2: glutamate 5-kinase (EC 2.7.2.11). Genes: proB (AB433_13125, A0A0G3XHL8)
  L-glutamate + ATP = L-glutamyl 5-phosphate + ADP [RHEA:14877]
Step 2 of 2: glutamate-5-semialdehyde dehydrogenase (EC 1.2.1.41). Genes: proA (AB433_16300, A0A0G3XLA1)
  L-glutamate 5-semialdehyde + phosphate + NADP(+) = L-glutamyl 5-phosphate + NADPH + H(+) [RHEA:19541]

Sub-pathway: L-proline from L-glutamate 5-semialdehyde
Step 1 of 1: pyrroline-5-carboxylate reductase (EC 1.5.1.2). Genes: proC (AB433_13490, A0A0G3XGT9)
  L-proline + NADP(+) = (S)-1-pyrroline-5-carboxylate + NADPH + 2 H(+) [RHEA:14109]
  L-proline + NAD(+) = (S)-1-pyrroline-5-carboxylate + NADH + 2 H(+) [RHEA:14105]

Pathway: L-proline biosynthesis (amino-acid biosynthesis) in Croceicoccus naphthovorans.
